One carbon pool by folate - Nocardiopsis sp. LDBS0036
KEGG pathway nocb00670
Organism: Nocardiopsis sp. LDBS0036 (Prokaryotes > Bacteria > Actinomycetota > Nocardiopsis)
The steps and any description are KEGG's general ones. This genome's genes are matched to them by orthology.
Only part of this genome's gene assignments is listed here.
Class: Metabolism > Metabolism of cofactors and vitamins

Methionine degradation (module M00035, partly present)
Step 1: L-Methionine => S-Adenosyl-L-methionine. Orthophosphate + Diphosphate + S-Adenosyl-L-methionine <=> ATP + L-Methionine + H2O (R00177, EC 2.5.1.6). Catalysed by S-adenosylmethionine synthetase: metK (UIS43_09095).
Step 2: S-Adenosyl-L-methionine => S-Adenosyl-L-homocysteine. Reaction R04858.
Step 3: S-Adenosyl-L-homocysteine => L-Homocysteine. S-Adenosyl-L-homocysteine + H2O <=> Adenosine + L-Homocysteine (R00192, EC 3.13.2.1). Catalysed by adenosylhomocysteinase: ahcY (UIS43_12445), ahcY (UIS43_12450).
Step 4: L-Serine + L-Homocysteine => L-Cystathionine. L-Serine + L-Homocysteine <=> L-Cystathionine + H2O (R01290, EC 4.2.1.22). Catalysed by cystathionine beta-synthase: UIS43_21955.

C1-unit interconversion, prokaryotes (module M00140, partly present)
Step 1: Tetrahydrofolate <=> 5,10-Methylenetetrahydrofolate. 5,10-Methylenetetrahydrofolate + Glycine + H2O <=> Tetrahydrofolate + L-Serine (R00945, EC 2.1.2.1). Catalysed by glycine hydroxymethyltransferase: glyA (UIS43_23710).
Step 2: 5,10-Methylenetetrahydrofolate <=> 5,10-Methenyltetrahydrofolate. 5,10-Methylenetetrahydrofolate + NADP+ <=> 5,10-Methenyltetrahydrofolate + NADPH (R01220, EC 1.5.1.5). Catalysed by methylenetetrahydrofolate dehydrogenase (NADP+) / methenyltetrahydrofolate cyclohydrolase: UIS43_13495.
Step 3: 5,10-Methenyltetrahydrofolate <=> 10-Formyltetrahydrofolate. 5,10-Methenyltetrahydrofolate + H2O <=> 10-Formyltetrahydrofolate + H+ (R01655, EC 3.5.4.9). Catalysed by methylenetetrahydrofolate dehydrogenase (NADP+) / methenyltetrahydrofolate cyclohydrolase: UIS43_13495.
Step 4: 10-Formyltetrahydrofolate <=> Tetrahydrofolate. Reaction R00943.

Further reactions
* Betaine aldehyde => Betaine. Betaine aldehyde + NAD+ + H2O <=> Betaine + NADH + 2 H+ (R02565, EC 1.2.1.8). Catalysed by betaine-aldehyde dehydrogenase: UIS43_19130.
* Betaine aldehyde => Betaine. Betaine aldehyde + NADP+ + H2O <=> Betaine + NADPH + 2 H+ (R02566, EC 1.2.1.8). Catalysed by betaine-aldehyde dehydrogenase: UIS43_19130.
* 5-Methyltetrahydrofolate <=> Tetrahydrofolate. 5-Methyltetrahydrofolate + L-Homocysteine <=> Tetrahydrofolate + L-Methionine (R00946, EC 2.1.1.13). Catalysed by 5-methyltetrahydrofolate--homocysteine methyltransferase: metH (UIS43_01440).
* Tetrahydrofolate <=> 5,10-Methylenetetrahydrofolate. [Protein]-S8-aminomethyldihydrolipoyllysine + Tetrahydrofolate <=> Dihydrolipoylprotein + 5,10-Methylenetetrahydrofolate + Ammonia (R04125, EC 2.1.2.10). Catalysed by glycine cleavage system T protein (aminomethyltransferase): gcvT (UIS43_23720).
* 5,10-Methylenetetrahydrofolate <=> Tetrahydrofolate. 5,10-Methylenetetrahydrofolate + dUMP + NADPH + H+ <=> Tetrahydrofolate + dTMP + NADP+ (R06613, EC 2.1.1.148). Catalysed by thymidylate synthase (FAD): thyX (UIS43_00920).
* 5,10-Methylenetetrahydrofolate => 5-Methyltetrahydrofolate. 5-Methyltetrahydrofolate + NAD+ <=> 5,10-Methylenetetrahydrofolate + NADH + H+ (R07168, EC 1.5.1.54). Catalysed by methylenetetrahydrofolate reductase (NADH): metF (UIS43_09170).
* 5,10-Methenyltetrahydrofolate => Folinic acid. Folinic acid <=> 5,10-Methenyltetrahydrofolate + H2O (R02300, EC 2.1.2.10). Catalysed by glycine cleavage system T protein (aminomethyltransferase): gcvT.
* Folinic acid => 5,10-Methenyltetrahydrofolate. ATP + Folinic acid + H+ <=> ADP + Orthophosphate + 5,10-Methenyltetrahydrofolate (R02301, EC 6.3.3.2). Catalysed by 5-formyltetrahydrofolate cyclo-ligase: UIS43_14115.
* 5,10-Methenyltetrahydrofolate => Tetrahydrofolate. 5'-Phosphoribosylglycinamide + 5,10-Methenyltetrahydrofolate + H2O <=> 5'-Phosphoribosyl-N-formylglycinamide + Tetrahydrofolate (R04326, EC 2.1.2.2). Catalysed by phosphoribosylglycinamide formyltransferase 1: purN (UIS43_13505).
* 10-Formyltetrahydrofolate => Tetrahydrofolate. 10-Formyltetrahydrofolate + H2O <=> Formate + Tetrahydrofolate (R00944, EC 3.5.1.10). Catalysed by formyltetrahydrofolate deformylase: purU (UIS43_23650).
* 10-Formyltetrahydrofolate <=> Tetrahydrofolate. 10-Formyltetrahydrofolate + 5'-Phosphoribosylglycinamide <=> Tetrahydrofolate + 5'-Phosphoribosyl-N-formylglycinamide (R04325, EC 2.1.2.2). Catalysed by phosphoribosylglycinamide formyltransferase 1: purN.
* 10-Formyltetrahydrofolate <=> Tetrahydrofolate. 10-Formyltetrahydrofolate + 1-(5'-Phosphoribosyl)-5-amino-4-imidazolecarboxamide <=> Tetrahydrofolate + 1-(5'-Phosphoribosyl)-5-formamido-4-imidazolecarboxamide (R04560, EC 2.1.2.3). Catalysed by phosphoribosylaminoimidazolecarboxamide formyltransferase / IMP cyclohydrolase: purH (UIS43_13500).
* L-Homocysteine => L-Methionine. S-Methyl-L-methionine + L-Homocysteine <=> 2 L-Methionine (R11063, EC 2.1.1.10). Catalysed by homocysteine S-methyltransferase: mmuM (UIS43_26205).

Other genes on the map
* gcvP (UIS43_01070): (GenBank) aminomethyl-transferring glycine dehydrogenase [K00281; EC 1.4.4.2]
* lpdA (UIS43_18930): (GenBank) dihydrolipoyl dehydrogenase [K00382; EC 1.8.1.4]
* lpdA (UIS43_26470): (GenBank) dihydrolipoyl dehydrogenase [K00382; EC 1.8.1.4]
* gcvH (UIS43_23715): glycine cleavage system H protein [K02437]
* gcvH (UIS43_27035): glycine cleavage system H protein [K02437]

Modules complete in this genome
* Glycine cleavage system (M00621)
